# Nucleotide excision repair - Campylobacter ureolyticus
KEGG pathway cure03420
Organism: Campylobacter ureolyticus (Prokaryotes > Bacteria > Campylobacterota > Campylobacter)
Projected from a reference pathway through KEGG orthologs, so not all of it need apply to this organism.
Class: Genetic Information Processing > Replication and repair

Nucleotide excision repair (NER) is a mechanism to recognize and repair bulky DNA damage caused by compounds, environmental carcinogens, and exposure to UV-light. In humans hereditary defects in the NER pathway are linked to at least three diseases: xeroderma pigmentosum (XP), Cockayne syndrome (CS), and trichothiodystrophy (TTD). The repair of damaged DNA involves at least 30 polypeptides within two different sub-pathways of NER known as transcription-coupled repair (TCR-NER) and global genome repair (GGR-NER). TCR refers to the expedited repair of lesions located in the actively transcribed strand of genes by RNA polymerase II (RNAP II). In GGR-NER the first step of damage recognition involves XPC-hHR23B complex together with XPE complex (in prokaryotes, uvrAB complex). The following steps of GGR-NER and TCR-NER are similar.

Genes:
mfd (CUREO_0428): transcription-repair coupling factor [K03723; EC 5.6.2.4]
uvrA (CUREO_0524): UvrABC nucleotide excision repair complex, subunit UvrA [K03701]
uvrB (CUREO_0560): UvrABC nucleotide excision repair complex, subunit UvrB [K03702]
uvrC (CUREO_0330): UvrABC nucleotide excision repair complex, subunit UvrC [K03703]
CUREO_0603: UvrD/REP family helicase [K03657; EC 5.6.2.4]
rep (CUREO_0693): ATP-dependent DNA helicase [K03657; EC 5.6.2.4]
ligA (CUREO_0803): DNA ligase, NAD-dependent [K01972; EC 6.5.1.2]
